L-cysteine biosynthesis in Rhizobium sophoriradicis

Class: Amino-acid biosynthesis. Proteins placed by automatic annotation (unreviewed entries).

Sub-pathway: L-cysteine from L-serine
Step 1 of 2: serine O-acetyltransferase (EC 2.3.1.30). Genes: cysE (CPT34_19300, A0A2A5KQS0), cysE (CPT34_09900, A0A2A5KVB7)
  L-serine + acetyl-CoA = O-acetyl-L-serine + CoA [RHEA:24560]
